Clostridium_fungisolvens_TW1 (FreilichLab/Supplementary_methanogenesis): Ethylbenzene degradation
Organism: Clostridium fungisolvens
14 reactions and 1 gene.
The model file names no subsystems; reactions are grouped by the subsystem or pathway that their identifiers have in BiGG, VMH, KEGG or MetaCyc, so a group may be only a fragment of its pathway.

reaction | equation | compartment | EC | gene rule | PMID
rxn11656 | Ethylenzene + NADH + O2 + H+ -> NAD + (S)-1-Phenylethanol + H2O | cytosol_0 | 1.14.12.12 | - | -
rxn11657 | NADH + O2 + H+ + (S)-1-Phenylethanol -> NAD + Acetophenone + 2 H2O | cytosol_0 | 1.14.12.12 | - | -
rxn39499: acetophenone:carbon-dioxide ligase (ADP-forming) | H2CO3 + Acetophenone + 2 ATP + H2O -> Benzoyl acetate + 2 Phosphate + 2 H+ + 2 ADP | cytosol_0 | 6.4.1.8 | - | -
rxn03753: acetophenone:carbon-dioxide ligase (ADP-forming) | Benzoyl acetate + H+ -> Acetophenone + CO2 | cytosol_0 | 6.4.1.-, 6.4.1.8 | - | -
rxn03727 | 2 Acetophenone + O2 -> 2 2-Hydroxyacetophenone | cytosol_0 | 1.14.12.12 | - | -
rxn03752: Benzoyl acetate: CoA ligase | Benzoyl acetate + ATP + CoA -> Benzoyl acetyl-CoA + AMP + PPi | cytosol_0 | 6.2.1.- | - | -
rxn03796 | Benzoyl acetyl-CoA + CoA -> Acetyl-CoA + Benzoyl-CoA | cytosol_0 | 2.3.1.-, 2.3.1.16 | - | -
rxn39498: (S)-1-phenylethanol:NAD+ oxidoreductase | NAD + (S)-1-Phenylethanol -> NADH + Acetophenone + H+ | cytosol_0 | 1.1.1.311 | - | -
rxn06960: ethylbenzene:(acceptor) oxidoreductase | Ethylenzene + 2 H+ + A + H2O -> NH3 + (S)-1-Phenylethanol + AH2 | cytosol_0 | 1.17.99.2 | - | -
rxn03724 | Ethylenzene -> Styrene + 2 H+ | cytosol_0 | 1.14.12.12 | - | -
rxn03740 | Ethylenzene + NADH + O2 + H+ -> cis-1,2-Dihydro-3-ethylcatechol + NAD | cytosol_0 | 1.14.12.- | - | -
rxn03624: cis-1,2-Dihydro-3-ethylcatechol:NAD+ oxidoreductase | cis-1,2-Dihydro-3-ethylcatechol + NAD -> NADH + 3-Ethylcatechol + H+ | cytosol_0 | 1.3.1.66 | - | -
rxn03716 | 3-Ethylcatechol + O2 -> 2-Hydroxy-6-oxo-octa-2,4-dienoate + H+ | cytosol_0 | 1.13.11.- | - | -
rxn03667_c0: 2-Hydroxy-6-oxo-octa-2,4-dienoate acylhydrolase | 2-Hydroxy-6-oxo-octa-2,4-dienoate + H2O -> H+ + Propionate + Oxopent-4-enoate | cytosol_0 | 3.7.1.- | fig_6666666_901739_peg_3807 | -